D-mannose degradation II

Organism: Arabidopsis thaliana Ler
Source: LerCyc enzyme list, placed on PMN pathways by enzyme name (computationally predicted pathway/genome database)

Reaction steps:
1. D-mannopyranose + ATP => D-mannopyranose 6-phosphate + ADP + H+ (EC 2.7.1.7; MANNKIN-RXN)
   no enzyme is linked to this step in the database
2. D-mannopyranose 6-phosphate <=> β-D-fructofuranose 6-phosphate (EC 5.3.1.8; MANNPISOM-RXN)
   enzyme: mannose-6-phosphate isomerase, encoded by GENE-AXX17_AT1G60930, GENE-AXX17_AT3G01810

Genes (2): GENE-AXX17_AT1G60930, GENE-AXX17_AT3G01810

Identifier: PWY3O-1743
Synonyms: manoscat
Pathway class: D-Mannose-Degradation
Linked pathways: β-D-fructofuranose 6-phosphate -> glycolysis
Evidence in the reference record: computational
References: PMID 17248750
